A KEGG organism pathway
Organism: Dysosmobacter welbionis (Prokaryotes > Bacteria > Clostridia > Dysosmobacter)
Projected from a reference pathway through KEGG orthologs, so not all of it need apply to this organism.

## Reaction sequence 1 (genes listed for only part of it)
1) UDP-N-acetyl-alpha-D-glucosamine => UDP-N-acetyl-2-amino-2-deoxy-D-glucuronate. UDP-N-acetyl-alpha-D-glucosamine + 2 NAD+ + H2O <=> UDP-N-acetyl-2-amino-2-deoxy-D-glucuronate + 2 NADH + 2 H+ (R00421, EC 1.1.1.136). Catalysed by UDP-N-acetyl-D-glucosamine dehydrogenase: EIO64_14090.
2) UDP-N-acetyl-2-amino-2-deoxy-D-glucuronate => UDP-2-acetamido-2-deoxy-alpha-D-ribo-hex-3-uluronate. UDP-N-acetyl-2-amino-2-deoxy-D-glucuronate + NAD+ <=> UDP-2-acetamido-2-deoxy-alpha-D-ribo-hex-3-uluronate + NADH + H+ (R10140, EC 1.1.1.335). Catalysed by UDP-N-acetyl-2-amino-2-deoxyglucuronate dehydrogenase: EIO64_14100.
3) UDP-2-acetamido-2-deoxy-alpha-D-ribo-hex-3-uluronate => UDP-2-acetamido-3-amino-2,3-dideoxy-alpha-D-glucuronate. UDP-2-acetamido-2-deoxy-alpha-D-ribo-hex-3-uluronate + L-Glutamate <=> UDP-2-acetamido-3-amino-2,3-dideoxy-alpha-D-glucuronate + 2-Oxoglutarate (R10141, EC 2.6.1.98). Catalysed by UDP-2-acetamido-2-deoxy-ribo-hexuluronate aminotransferase: EIO64_14080.
4) UDP-2-acetamido-3-amino-2,3-dideoxy-alpha-D-glucuronate => UDP-2,3-diacetamido-2,3-dideoxy-alpha-D-glucuronate. Reaction R10100. No gene is listed for this step.
5) UDP-2,3-diacetamido-2,3-dideoxy-alpha-D-glucuronate => UDP-2,3-diacetamido-2,3-dideoxy-alpha-D-mannuronate. Reaction R09600. No gene is listed for this step.

## Further reactions
- UDP-2-acetamido-4-dehydro-2,6-dideoxyglucose => UDP-2-acetamido-4-amino-2,4,6-trideoxy-D-galactose. UDP-2-acetamido-4-dehydro-2,6-dideoxyglucose + L-Glutamate <=> UDP-2-acetamido-4-amino-2,4,6-trideoxy-D-galactose + 2-Oxoglutarate (R13442, EC 2.6.1.-). Catalysed by UDP-4-amino-4,6-dideoxy-N-acetyl-beta-L-altrosamine / UDP-2-acetamido-4-dehydro-2,6-dideoxyglucose transaminase: EIO64_14055.
- N-Acetyl-alpha-D-glucosamine 1-phosphate => UDP-N-acetyl-alpha-D-glucosamine. UTP + N-Acetyl-alpha-D-glucosamine 1-phosphate <=> Diphosphate + UDP-N-acetyl-alpha-D-glucosamine (R00416, EC 2.7.7.23). Catalysed by bifunctional UDP-N-acetylglucosamine pyrophosphorylase / glucosamine-1-phosphate N-acetyltransferase: EIO64_11595.

The pathway described above: O-Antigen nucleotide sugar biosynthesis - Dysosmobacter welbionis
KEGG pathway obj00541
Class: Metabolism > Glycan biosynthesis and metabolism
